# Cell wall organisation > hemicellulose > heteromannan > biosynthesis > mannan synthase activities > mannan synthase (CSLA)

Organism: Cucumis sativus L.
Source: MapMan bin assignment (PLAZA 5.0)

Genes assigned to this bin (5):
CsaV3_2G032960 CsaV3_6G040370 CsaV3_3G036740 CsaV3_6G040380 CsaV3_6G014660

Identifier: 21.2.3.1.1.1
Parent bin: Cell wall organisation > hemicellulose > heteromannan > biosynthesis > mannan synthase activities
